# Coenzyme metabolism > molybdenum cofactor biosynthesis > precursor Z biosynthesis > cyclic pyranopterin monophosphate synthase (CNX2)

Organism: Durio zibethinus
Source: MapMan bin assignment (PLAZA 5.0)

Genes assigned to this bin (1):
- Duzib168G0949

Identifier: 7.1.1.1
Parent bin: Coenzyme metabolism > molybdenum cofactor biosynthesis > precursor Z biosynthesis
